Organism: Rhizopus delemar RA 99-880. Proteins placed by automatic annotation (unreviewed entries).

Sub-pathway: (S)-3-hydroxy-3-methylglutaryl-CoA from 3-isovaleryl-CoA
Step 2 of 3: methylcrotonoyl-CoA carboxylase (EC 6.4.1.4). Genes: RO3G_06869 (I1C134), RO3G_16067 (I1CSC6)
  3-methylbut-2-enoyl-CoA + hydrogencarbonate + ATP = 3-methyl-(2E)-glutaconyl-CoA + ADP + phosphate + H(+) [RHEA:13589]

Not placed at a step:
Member: propionyl-CoA carboxylase (EC 6.4.1.3). Genes: RO3G_06560 (I1C075)
  butanoyl-CoA + hydrogencarbonate + ATP = (2S)-ethylmalonyl-CoA + ADP + phosphate + H(+) [RHEA:59520]
  propanoyl-CoA + hydrogencarbonate + ATP = (S)-methylmalonyl-CoA + ADP + phosphate + H(+) [RHEA:23720]

Pathway: L-leucine degradation (amino-acid degradation) in Rhizopus delemar RA 99-880.
